# Protein translocation > chloroplast > thylakoid membrane SRP insertion system > SRP43-SRP54 transit complex

Organism: Solanum tuberosum
Source: MapMan bin assignment (PLAZA 5.0)

Protein translocation > chloroplast > thylakoid membrane SRP insertion system > SRP43-SRP54 transit complex > component cpSRP43 (1):
LOC102601192

Protein translocation > chloroplast > thylakoid membrane SRP insertion system > SRP43-SRP54 transit complex > component cpSRP54 (1):
LOC102600205

Identifier: 23.1.7.3
Parent bin: Protein translocation > chloroplast > thylakoid membrane SRP insertion system
Child terms with annotated genes: Protein translocation > chloroplast > thylakoid membrane SRP insertion system > SRP43-SRP54 transit complex > component cpSRP43 (1); Protein translocation > chloroplast > thylakoid membrane SRP insertion system > SRP43-SRP54 transit complex > component cpSRP54 (1)
